# Aeromonas sp. SOD01

Carbohydrate-active enzymes of this genome, by CAZy family (locus or protein name [GenBank protein]).
Taxonomy ID: 2955315
Lineage: cellular organisms; Bacteria; Pseudomonadati; Pseudomonadota; Gammaproteobacteria; Aeromonadales; Aeromonadaceae; Aeromonas; unclassified Aeromonas
Glycoside Hydrolases (GH) in 48 proteins; GlycosylTransferases (GT) in 32 proteins; Carbohydrate Esterases (CE) in 3 proteins; Auxiliary Activitys (AA) in 1 proteins; Carbohydrate-Binding Modules (CBM) in 17 proteins

GH1
  NHF51_10495 [USV55803.1]
  NHF51_11120 [USV55922.1]
GH2
  NHF51_00545 (EbgA) [USV57726.1]
  NHF51_19230 [USV57416.1]
GH3
  NHF51_07700 [USV59012.1]
  NHF51_10480 [USV55800.1]
  NHF51_12330 [USV56146.1]
GH5
  NHF51_15855 [USV56806.1]
GH9
  NHF51_05865 [USV58673.1]
GH13
  NHF51_17955 (TreC) [USV57196.1]
  NHF51_15150 [USV56673.1]
  NHF51_01910 [USV57974.1]
  NHF51_17050 [USV57027.1]
  NHF51_10985 [USV55897.1]
GH18+CBM5+CBM5
  NHF51_16245 [USV56878.1]
GH20
  NHF51_05855 [USV58671.1]
  NHF51_13315 [USV56330.1]
GH23
  NHF51_17705 (MltC) [USV57151.1]
  NHF51_13145 [USV56300.1]
  NHF51_08385 (MltF) [USV59143.1]
  NHF51_08840 [USV59224.1]
  NHF51_01325 [USV59500.1]
  NHF51_14755 [USV59596.1]
  NHF51_16335 [USV59606.1]
GH23+CBM50+CBM50+CBM50
  NHF51_13115 [USV56294.1]
GH38
  NHF51_09355 [USV59315.1]
GH43
  NHF51_15830 [USV56801.1]
  NHF51_15770 [USV56791.1]
GH63
  NHF51_05785 (YgjK) [USV58657.1]
GH73
  NHF51_06980 (FlgJ) [USV58882.1]
GH77
  NHF51_03555 (MalQ) [USV58260.1]
GH84
  NHF51_13550 [USV56375.1]
GH102
  NHF51_09375 (MltA) [USV59319.1]
GH103
  NHF51_10295 [USV55769.1]
  NHF51_05085 (MltB) [USV58532.1]
  NHF51_13230 (MltB) [USV59587.1]
GH105
  NHF51_11365 [USV55968.1]
GHnc
  NHF51_03035 [USV58178.1]
  NHF51_09800 (MltG) [USV59400.1]
GT1
  NHF51_16640 [USV56954.1]
GT2
  NHF51_16330 [USV56895.1]
  NHF51_15135 [USV56670.1]
  NHF51_06655 (fragment) [USV58819.1]
  NHF51_06735 [USV58835.1]
  NHF51_04510 [USV59531.1]
  NHF51_19675 [USV59634.1]
GT4+CE4
  NHF51_00365 [USV57699.1]
GT5
  NHF51_17770 (GlgA) [USV57164.1]
GT9
  NHF51_00180 [USV57670.1]
  NHF51_19680 [USV57500.1]
  NHF51_19670 (WaaF) [USV57499.1]
GT14
  NHF51_15050 [USV56653.1]
GT19
  NHF51_15270 (LpxB) [USV56696.1]
GT25
  NHF51_00375 [USV57701.1]
GT25+GH16
  NHF51_13875 [USV56435.1]
GT28
  NHF51_18190 (MurG) [USV57237.1]
GT30
  NHF51_19665 (WaaA) [USV57498.1]
GT32
  NHF51_00380 [USV57702.1]
GT35
  NHF51_08940 [USV59242.1]
GT51
  NHF51_05405 [USV58594.1]
  NHF51_16800 (MrcB) [USV56979.1]
  NHF51_10325 (MtgA) [USV59566.1]
  NHF51_12475 (PbpC) [USV59581.1]
GT84+GH189+GH94
  NHF51_13655 [USV56394.1]
GT104
  NHF51_05245 (EarP) [USV58564.1]
GT119
  NHF51_05095 (RodA) [USV58534.1]
  NHF51_18195 (FtsW) [USV57238.1]
GT121
  NHF51_00370 [USV57700.1]
GTnc
  NHF51_06650 [USV58818.1]
  NHF51_15145 [USV56672.1]
  NHF51_13870 [USV56434.1]
CE9
  NHF51_13330 (NagA) [USV56333.1]
CE11
  NHF51_18165 (LpxC) [USV57232.1]
AA10+CBM73
  NHF51_03250 (GbpA) [USV58215.1]
CBM5+CBM5
  NHF51_16240 [USV56877.1]
CBM5+GH19
  NHF51_09250 [USV59295.1]
CBM34+GH13
  NHF51_19465 (MalZ) [USV57459.1]
CBM41+CBM48+GH13
  NHF51_03315 (PulA) [USV58227.1]
CBM48+GH13
  NHF51_03560 (GlgB) [USV58261.1]
  NHF51_03565 (GlgX) [USV58262.1]
CBM50
  NHF51_00810 [USV57779.1]
  NHF51_16475 [USV59608.1]
CBM50+CBM50
  NHF51_17100 [USV57036.1]
CBM73+GH18+CBM5
  NHF51_04295 [USV59528.1]
CBMnc
  NHF51_00145 [USV57663.1]
  NHF51_02905 [USV58155.1]